Nucleotide Salvage Pathway in Natronohydrobacter thiooxidans AH01
Subsystem of EMBL GEMs Natronohydrobacter thiooxidans AH01, a genome-scale metabolic model of Natronohydrobacter thiooxidans AH01. It holds 86 reactions and 44 genes.
The model file names no subsystems; reactions are grouped by the subsystem or pathway that their identifiers have in BiGG, VMH, KEGG or MetaCyc, so a group may be only a fragment of its pathway.

1. 2',3'-cyclic-nucleotide phosphodiesterase (UMP) (periplasm) (23PDE2pp), EC 3.1.4.16
   2',3'-Cyclic UMP + H2O → 3'-UMP + H+  (periplasm)
   Genes: WP_084657717.1

2. 3'-nucleotidase (UMP) (periplasm) (3NTD2pp), EC 3.1.3.6
   3'-UMP + H2O → Phosphate + Uridine  (periplasm)
   Genes: WP_084657717.1

3. 2',3'-cyclic-nucleotide phosphodiesterase (CMP) (periplasm) (23PDE4pp), EC 3.1.4.16
   2',3'-Cyclic CMP + H2O → 3'-cmp + H+  (periplasm)
   Genes: WP_084657717.1

4. 3'-nucleotidase (CMP) (periplasm) (3NTD4pp), EC 3.1.3.6
   3'-cmp + H2O → Cytidine + Phosphate  (periplasm)
   Genes: WP_084657717.1

5. 2',3'-cyclic-nucleotide phosphodiesterase (AMP) (periplasm) (23PDE7pp), EC 3.1.4.16
   2',3'-Cyclic AMP + H2O → 3'-AMP + H+  (periplasm)
   Genes: WP_084657717.1

6. 3'-nucleotidase (AMP) (periplasm) (3NTD7pp), EC 3.1.3.6
   3'-AMP + H2O → Adenosine + Phosphate  (periplasm)
   Genes: WP_084657717.1

7. 2',3'-cyclic-nucleotide phosphodiesterase (GMP) (periplasm) (23PDE9pp), EC 3.1.4.16
   2',3'-Cyclic GMP + H2O → 3'-GMP + H+  (periplasm)
   Genes: WP_084657717.1

8. 3'-nucleotidase (GMP) (periplasm) (3NTD9pp), EC 3.1.3.6
   3'-GMP + H2O → Guanosine + Phosphate  (periplasm)
   Genes: WP_084657717.1

9. Adenylate kinase (ADK1), EC 2.7.4.3
   AMP + ATP ⇌ 2 ADP  (cytosol)
   Genes: WP_071797382.1 or WP_084657481.1

10. Adentylate kinase (GTP) (ADK3), EC 2.7.4.4
   AMP + GTP ⇌ ADP + GDP  (cytosol)
   Genes: WP_071797382.1 or WP_084657481.1

11. AMP nucleosidase (AMPN), EC 3.2.2.4
   AMP + H2O → Adenine + Alpha-D-Ribose 5-phosphate  (cytosol)
   Genes: WP_071795085.1

12. Adenine deaminase (ADD), EC 3.5.4.2
   Adenine + H+ + H2O → Hypoxanthine + Ammonium  (cytosol)
   Genes: WP_071796630.1

13. Hypoxanthine dehydrogenase (HXAND), EC 1.17.1.4
   H2O + Hypoxanthine + NAD+ → H+ + NADH + Xanthine  (cytosol)
   Genes: WP_071796973.1 or (WP_071797703.1 and WP_071797704.1)

14. Purine-nucleoside phosphorylase (Xanthosine) (PUNP7), EC 2.4.2.1
   Phosphate + Xanthosine ⇌ Alpha-D-Ribose 1-phosphate + Xanthine  (cytosol)
   Genes: WP_071799300.1

15. Purine-nucleoside phosphorylase (Adenosine) (PUNP1), EC 2.4.2.1
   Adenosine + Phosphate ⇌ Adenine + Alpha-D-Ribose 1-phosphate  (cytosol)
   Genes: WP_071799300.1

16. Purine-nucleoside phosphorylase (Deoxyadenosine) (PUNP2), EC 2.4.2.1
   Deoxyadenosine + Phosphate ⇌ 2-Deoxy-D-ribose 1-phosphate + Adenine  (cytosol)
   Genes: WP_071799300.1

17. Deoxyuridine phosphorylase (DURIPP), EC 2.4.2.4
   Deoxyuridine + Phosphate ⇌ 2-Deoxy-D-ribose 1-phosphate + Uracil  (cytosol)
   Genes: WP_071797342.1 or WP_071799300.1

18. Purine-nucleoside phosphorylase (Deoxyguanosine) (PUNP4), EC 2.4.2.4
   Deoxyguanosine + Phosphate ⇌ 2-Deoxy-D-ribose 1-phosphate + Guanine  (cytosol)
   Genes: WP_071799300.1

19. Purine-nucleoside phosphorylase (Deoxyinosine) (PUNP6), EC 2.4.2.4
   Deoxyinosine + Phosphate ⇌ 2-Deoxy-D-ribose 1-phosphate + Hypoxanthine  (cytosol)
   Genes: WP_071799300.1

20. Thymidine phosphorylase (TMDPP), EC 2.4.2.4
   Phosphate + Thymidine ⇌ 2-Deoxy-D-ribose 1-phosphate + Thymine  (cytosol)
   Genes: WP_071797342.1

21. Hypoxanthine phosphoribosyltransferase (Hypoxanthine) (HXPRT), EC 2.4.2.8
   Hypoxanthine + 5-Phospho-alpha-D-ribose 1-diphosphate → IMP + Diphosphate  (cytosol)
   Genes: WP_071797061.1 or WP_071797152.1

22. Purine-nucleoside phosphorylase (Inosine) (PUNP5), EC 2.4.2.15
   Inosine + Phosphate ⇌ Hypoxanthine + Alpha-D-Ribose 1-phosphate  (cytosol)
   Genes: WP_071799300.1

23. Purine-nucleoside phosphorylase (Guanosine) (PUNP3), EC 2.4.2.15
   Guanosine + Phosphate ⇌ Guanine + Alpha-D-Ribose 1-phosphate  (cytosol)
   Genes: WP_071799300.1

24. Guanine deaminase (GUAD), EC 3.5.4.3
   Guanine + H+ + H2O → Ammonium + Xanthine  (cytosol)
   Genes: WP_071797701.1

25. Xanthine dehydrogenase (XAND), EC 1.17.1.4
   H2O + NAD+ + Xanthine → H+ + NADH + Urate  (cytosol)
   Genes: WP_071796973.1 or (WP_071797703.1 and WP_071797704.1)

26. Xanthine phosphoribosyltransferase (XPPT), EC 2.4.2.8
   5-Phospho-alpha-D-ribose 1-diphosphate + Xanthine → Diphosphate + Xanthosine 5'-phosphate  (cytosol)
   Genes: WP_071797152.1

27. 5'-nucleotidase (XMP) (NTD10), EC 3.1.3.5
   H2O + Xanthosine 5'-phosphate → Phosphate + Xanthosine  (cytosol)
   Genes: WP_084657717.1

28. Xanthosine hydrolase (XTSNH), EC 3.2.2.1
   H2O + Xanthosine → D-Ribose + Xanthine  (cytosol)
   Genes: WP_071796917.1

29. Guanine phosphoribosyltransferase (GUAPRT), EC 2.4.2.8
   Guanine + 5-Phospho-alpha-D-ribose 1-diphosphate → GMP + Diphosphate  (cytosol)
   Genes: WP_071797061.1 or WP_071797152.1

30. Guanylate kinase (GMP:ATP) (GK1), EC 2.7.4.8
   ATP + GMP ⇌ ADP + GDP  (cytosol)
   Genes: WP_071797055.1

31. 5'-nucleotidase (GMP) (NTD9), EC 3.1.3.5
   GMP + H2O → Guanosine + Phosphate  (cytosol)
   Genes: WP_084657717.1

32. Uracil phosphoribosyltransferase (UPPRT), EC 2.4.2.9
   5-Phospho-alpha-D-ribose 1-diphosphate + Uracil → Diphosphate + UMP  (cytosol)
   Genes: WP_071797795.1

33. 5'-nucleotidase (UMP) (NTD2), EC 3.1.3.5
   H2O + UMP → Phosphate + Uridine  (cytosol)
   Genes: WP_071798374.1 or WP_084657717.1

34. UMP kinase (UMPK), EC 2.7.4.4
   ATP + UMP ⇌ ADP + UDP  (cytosol)
   Genes: WP_071797151.1 or WP_071799222.1

35. ATP amine hydrolysis (spontaneous) (ATPHs), EC 3.5.4.18
   ATP + H+ + H2O → ITP + Ammonium  (cytosol)
   Genes: none (spontaneous)

36. Adentylate kinase (ITP) (ADK4)
   AMP + ITP ⇌ ADP + IDP  (cytosol)
   Genes: WP_071797382.1 or WP_084657481.1

37. Nucleoside triphosphate pyrophosphorylase (itp) (NTPP9), EC 3.6.1.8
   H2O + ITP → H+ + IMP + Diphosphate  (cytosol)
   Genes: WP_071794984.1

38. Cytosine deaminase (CSND), EC 3.5.4.1
   Cytosine + H+ + H2O → Ammonium + Uracil  (cytosol)
   Genes: WP_071796640.1 or WP_071798214.1

39. Cytidylate kinase (CMP) (CYTK1), EC 2.7.4.25
   ATP + CMP ⇌ ADP + CDP  (cytosol)
   Genes: WP_071797151.1 or WP_071799222.1

40. Nucleoside-diphosphate kinase (ATP:CDP) (NDPK3), EC 2.7.4.6
   ATP + CDP ⇌ ADP + CTP  (cytosol)
   Genes: WP_071798991.1

41. Nucleoside triphosphate pyrophosphorylase (ctp) (NTPP4), EC 3.6.1.8
   CTP + H2O → CMP + H+ + Diphosphate  (cytosol)
   Genes: WP_071796044.1 or WP_071797743.1 or WP_071799356.1

42. Ribonucleoside-diphosphate reductase (CDP) (RNDR3), EC 1.17.4.1
   CDP + Reduced thioredoxin → DCDP + H2O + Oxidized thioredoxin  (cytosol)
   Genes: WP_071795636.1 or WP_071797802.1 or WP_071798479.1 or WP_071799353.1

43. Cytidylate kinase (dCMP) (CYTK2), EC 2.7.4.25
   ATP + DCMP ⇌ ADP + DCDP  (cytosol)
   Genes: WP_071797151.1 or WP_071799222.1

44. Nucleoside-diphosphate kinase (ATP:dCDP) (NDPK7), EC 2.7.4.6
   ATP + DCDP ⇌ ADP + DCTP  (cytosol)
   Genes: WP_071798991.1

45. Nucleoside triphosphate pyrophosphorylase (dctp) (NTPP3), EC 3.6.1.65
   DCTP + H2O → DCMP + H+ + Diphosphate  (cytosol)
   Genes: WP_071796044.1 or WP_071797743.1 or WP_071799356.1

46. 5'-nucleotidase (dCMP) (NTD3), EC 3.1.3.89
   DCMP + H2O → Deoxycytidine + Phosphate  (cytosol)
   Genes: WP_084657717.1

47. Deoxycytidine deaminase (DCYTD), EC 3.5.4.5
   Deoxycytidine + H+ + H2O → Deoxyuridine + Ammonium  (cytosol)
   Genes: WP_071797792.1

48. Diguanylate cyclase (DGUNC)
   2 GTP → 2 Diphosphate + Cyclic diguanosine monophosphate  (cytosol)
   Genes: WP_071795019.1 or WP_071795725.1 or WP_071796115.1 or WP_071797267.1 or WP_071797927.1 or WP_071798522.1

49. GTP amine hydrolysis (spontaneous) (GTPHs)
   GTP + H+ + H2O → Ammonium + XTP  (cytosol)
   Genes: none (spontaneous)

50. Nucleoside triphosphate pyrophosphorylase (xtp) (NTPP11), EC 3.6.1.66
   H2O + XTP → H+ + Diphosphate + Xanthosine 5'-phosphate  (cytosol)
   Genes: WP_071794984.1

51. Linear diguanylate phosphodiesterase (LDGUNPD)
   H2O + 5-Phosphoguanylyl(3->5)guanosine → 2 GMP + H+  (cytosol)

52. Nucleoside-diphosphate kinase (ATP:GDP) (NDPK1), EC 2.7.4.6
   ATP + GDP ⇌ ADP + GTP  (cytosol)
   Genes: WP_071798991.1

53. Nucleoside-diphosphate kinase (ATP:UDP) (NDPK2), EC 2.7.4.6
   ATP + UDP ⇌ ADP + UTP  (cytosol)
   Genes: WP_071798991.1

54. Nucleoside triphosphate pyrophosphorylase (utp) (NTPP8), EC 3.6.1.8
   H2O + UTP → H+ + Diphosphate + UMP  (cytosol)
   Genes: WP_071796044.1

55. Nicotinate-nucleotide adenylyltransferase (NNATr), EC 2.7.7.18
   ATP + H+ + Nicotinate D-ribonucleotide ⇌ Deamino-NAD+ + Diphosphate  (cytosol)
   Genes: WP_071798026.1

56. 5'-nucleotidase (CMP) (NTD4), EC 3.1.3.91
   CMP + H2O → Cytidine + Phosphate  (cytosol)
   Genes: WP_071798374.1 or WP_084657717.1

57. Cytidine deaminase (CYTD), EC 3.5.4.5
   Cytidine + H+ + H2O → Ammonium + Uridine  (cytosol)
   Genes: WP_071797792.1

58. 5'-nucleotidase (AMP) (NTD7), EC 3.1.3.5
   AMP + H2O → Adenosine + Phosphate  (cytosol)
   Genes: WP_084657717.1

59. Adenosine deaminase (ADA), EC 3.5.4.4
   Adenosine + H+ + H2O → Inosine + Ammonium  (cytosol)
   Genes: WP_071797794.1

60. Inosine hydrolase (INSH), EC 3.2.2.8
   H2O + Inosine → Hypoxanthine + D-Ribose  (cytosol)
   Genes: WP_071796917.1

61. Adenosine kinase (ADNK1), EC 2.7.1.74
   Adenosine + ATP → ADP + AMP + H+  (cytosol)
   Genes: WP_071797382.1

62. Nucleoside triphosphate pyrophosphorylase (gtp) (NTPP2), EC 3.6.1.8
   GTP + H2O → GMP + H+ + Diphosphate  (cytosol)
   Genes: WP_071796044.1 or WP_071799356.1

63. Nucleoside triphosphate pyrophosphorylase (atp) (NTPP6), EC 3.6.1.8
   ATP + H2O → AMP + H+ + Diphosphate  (cytosol)
   Genes: WP_071796044.1

64. Pyruvate kinase(2) (PYK2), EC 2.7.1.40
   H+ + Phosphoenolpyruvate + UDP → Pyruvate + UTP  (cytosol)

65. Ribonucleoside-diphosphate reductase (ADP) (RNDR1), EC 1.17.4.1
   ADP + Reduced thioredoxin → DADP + H2O + Oxidized thioredoxin  (cytosol)
   Genes: WP_071795636.1 or WP_071797802.1 or WP_071798479.1 or WP_071799353.1

66. Deoxyadenylate kinase (DADK), EC 2.7.4.3
   ATP + DAMP ⇌ ADP + DADP  (cytosol)
   Genes: WP_071795727.1 or WP_071797382.1 or WP_084657481.1

67. Nucleoside-diphosphate kinase (ATP:dADP) (NDPK8), EC 2.7.4.6
   ATP + DADP ⇌ ADP + DATP  (cytosol)
   Genes: WP_071798991.1

68. Nucleoside triphosphate pyrophosphorylase (datp) (NTPP5), EC 3.6.1.19
   DATP + H2O → DAMP + H+ + Diphosphate  (cytosol)
   Genes: WP_071796044.1

69. 5'-nucleotidase (dAMP) (NTD6), EC 3.1.3.89
   DAMP + H2O → Deoxyadenosine + Phosphate  (cytosol)
   Genes: WP_084657717.1

70. Deoxyadenosine deaminase (DADA), EC 3.5.4.4
   Deoxyadenosine + H+ + H2O → Deoxyinosine + Ammonium  (cytosol)
   Genes: WP_071797794.1

71. Ribonucleoside-diphosphate reductase (GDP) (RNDR2), EC 1.17.4.1
   GDP + Reduced thioredoxin → DGDP + H2O + Oxidized thioredoxin  (cytosol)
   Genes: WP_071795636.1 or WP_071797802.1 or WP_071798479.1 or WP_071799353.1

72. Deoxyguanylate kinase (dGMP:ATP) (DGK1), EC 2.7.4.8
   ATP + DGMP ⇌ ADP + DGDP  (cytosol)
   Genes: WP_071797055.1

73. Nucleoside-diphosphate kinase (ATP:dGDP) (NDPK5), EC 2.7.4.6
   ATP + DGDP ⇌ ADP + DGTP  (cytosol)
   Genes: WP_071798991.1

74. Nucleoside triphosphate pyrophosphorylase (dgtp) (NTPP1), EC 3.6.1.19
   DGTP + H2O → DGMP + H+ + Diphosphate  (cytosol)
   Genes: WP_071796044.1 or WP_071799356.1

75. 5'-nucleotidase (dGMP) (NTD8), EC 3.1.3.89
   DGMP + H2O → Deoxyguanosine + Phosphate  (cytosol)
   Genes: WP_084657717.1

76. Nucleoside triphosphate tripolyhydrolase (NTPTP1), EC 3.1.5.1
   DGTP + H2O → Deoxyguanosine + Inorganic triphosphate  (cytosol)
   Genes: WP_071799131.1

77. Ribonucleoside-diphosphate reductase (UDP) (RNDR4), EC 1.17.4.1
   Reduced thioredoxin + UDP → DUDP + H2O + Oxidized thioredoxin  (cytosol)
   Genes: WP_071795636.1 or WP_071797802.1 or WP_071798479.1 or WP_071799353.1

78. Nucleoside-diphosphate kinase (ATP:dUDP) (NDPK6), EC 2.7.4.6
   ATP + DUDP ⇌ ADP + DUTP  (cytosol)
   Genes: WP_071798991.1

79. DUTP diphosphatase (DUTPDP), EC 3.6.1.23
   DUTP + H2O → DUMP + H+ + Diphosphate  (cytosol)
   Genes: WP_071799182.1

80. 5'-nucleotidase (dUMP) (NTD1), EC 3.1.3.89
   DUMP + H2O → Deoxyuridine + Phosphate  (cytosol)
   Genes: WP_084657717.1

81. Thymidylate synthase (TMDS), EC 2.1.1.45
   DUMP + 5,10-Methylenetetrahydrofolate → 7,8-Dihydrofolate + DTMP  (cytosol)
   Genes: WP_071795627.1

82. DTMP kinase (DTMPK), EC 2.7.4.9
   ATP + DTMP ⇌ ADP + DTDP  (cytosol)
   Genes: WP_071798354.1

83. Nucleoside-diphosphate kinase (ATP:dTDP) (NDPK4), EC 2.7.4.6
   ATP + DTDP ⇌ ADP + DTTP  (cytosol)
   Genes: WP_071798991.1

84. Nucleoside triphosphate pyrophosphorylase (dttp) (NTPP7), EC 3.6.1.19
   DTTP + H2O → DTMP + H+ + Diphosphate  (cytosol)
   Genes: WP_071796044.1

85. 5'-nucleotidase (dTMP) (NTD5), EC 3.1.3.89
   DTMP + H2O → Phosphate + Thymidine  (cytosol)
   Genes: WP_084657717.1

86. Uridylate kinase (dUMP) (URIDK2r), EC 2.7.4.9
   ATP + DUMP ⇌ ADP + DUDP  (cytosol)
   Genes: WP_071799222.1

Genes: WP_084657717.1, WP_071797794.1, WP_071796630.1, WP_071797382.1, WP_084657481.1, WP_071795085.1, WP_071796640.1, WP_071798214.1, WP_071797792.1, WP_071797151.1, WP_071799222.1, WP_071795727.1, WP_071797055.1, WP_071795019.1, WP_071795725.1, WP_071796115.1, WP_071797267.1, WP_071797927.1, WP_071798522.1, WP_071798354.1, WP_071797342.1, WP_071799300.1, WP_071799182.1, WP_071797701.1, WP_071797061.1, WP_071797152.1, WP_071796973.1, WP_071797703.1, WP_071797704.1, WP_071796917.1, WP_071798991.1, WP_071798026.1, WP_071798374.1, WP_071796044.1, WP_071799356.1, WP_071794984.1, WP_071797743.1, WP_071799131.1, WP_071795636.1, WP_071797802.1, WP_071798479.1, WP_071799353.1, WP_071795627.1, WP_071797795.1